Betaine biosynthesis via choline pathway in Pseudomonas karstica

Class: Amine and polyamine biosynthesis. Proteins placed by automatic annotation (unreviewed entries).

Sub-pathway: betaine from betaine aldehyde
Step 1 of 1: betaine-aldehyde dehydrogenase (EC 1.2.1.8); choline dehydrogenase (EC 1.1.99.1). Genes: betA (GIR22_08290, A0A7X2UWV8)
  betaine aldehyde + NAD(+) + H2O = glycine betaine + NADH + 2 H(+) [RHEA:15305]
  choline + A = betaine aldehyde + AH2 [RHEA:17433]
Step 1 of 1: betaine-aldehyde dehydrogenase (EC 1.2.1.8). Genes: betB (GIR22_08285, A0A7X2RSF8)
  betaine aldehyde + NAD(+) + H2O = glycine betaine + NADH + 2 H(+) [RHEA:15305]
  betaine aldehyde + NADP(+) + H2O = glycine betaine + NADPH + 2 H(+) [RHEA:30067]

Not placed at a step:
Other members. Genes: betI (GIR22_08280, A0A7X2RS20)
